# PSMB4
Organism: Homo sapiens
Evidence: text mining, prediction, high-throughput screens or automatic expansion of pathway diagrams; not curated as such by hand
Identifier: P28070
Protein name: Proteasome subunit beta type-4

Text-mined or predicted regulation:
1. EGFR (Epidermal growth factor receptor) acts on PSMB4 [NetworKIN; PMID 17570479]
2. INSR (Insulin receptor) acts on PSMB4 [NetworKIN; PMID 17570479]
3. Transcription factors without a cited paper, each regulates transcription of PSMB4: CEBPA, CTCF, ETS1, HNF4A, PRDM14, SPI1 [PAZAR, DoRothEA confidence D]; ZNF592 [ReMap, DoRothEA confidence D]
4. Phosphorylation at Tyr102 by EGFR [KEA; PMID 17570479]; INSR [KEA; PMID 17570479]